L-histidine biosynthesis in Pseudorhodobacter antarcticus

Class: Amino-acid biosynthesis. Proteins placed by automatic annotation (unreviewed entries).

Sub-pathway: L-histidine from 5-phospho-alpha-D-ribose 1-diphosphate
Step 1 of 9: ATP phosphoribosyltransferase (EC 2.4.2.17). Genes: SAMN05216227_100529 (A0A1H8CJQ9)
  1-(5-phospho-beta-D-ribosyl)-ATP + diphosphate = 5-phospho-alpha-D-ribose 1-diphosphate + ATP [RHEA:18473]
Step 2 of 9: phosphoribosyl-ATP diphosphatase (EC 3.6.1.31). Genes: hisE (SAMN05216227_101424, A0A1H8GIX2)
  1-(5-phospho-beta-D-ribosyl)-ATP + H2O = 1-(5-phospho-beta-D-ribosyl)-5'-AMP + diphosphate + H(+) [RHEA:22828]
Step 3 of 9: phosphoribosyl-AMP cyclohydrolase (EC 3.5.4.19). Genes: SAMN05216227_104117 (A0A1H8LEK4)
  1-(5-phospho-beta-D-ribosyl)-5'-AMP + H2O = 1-(5-phospho-beta-D-ribosyl)-5-[(5-phospho-beta-D-ribosylamino)methylideneamino]imidazole-4-carboxamide [RHEA:20049]
Step 3 of 9: phosphoribosyl-AMP cyclohydrolase (EC 3.5.4.19); phosphoribosyl-ATP diphosphatase (EC 3.6.1.31). Genes: hisI (SAMN05216227_100785, A0A1H8DPJ5)
  1-(5-phospho-beta-D-ribosyl)-5'-AMP + H2O = 1-(5-phospho-beta-D-ribosyl)-5-[(5-phospho-beta-D-ribosylamino)methylideneamino]imidazole-4-carboxamide [RHEA:20049]
  1-(5-phospho-beta-D-ribosyl)-ATP + H2O = 1-(5-phospho-beta-D-ribosyl)-5'-AMP + diphosphate + H(+) [RHEA:22828]
Step 4 of 9: 1-(5-phosphoribosyl)-5-[(5-phosphoribosylamino)methylideneamino]imidazole-4-carboxamide isomerase (EC 5.3.1.16). Genes: hisA (SAMN05216227_101426, A0A1H8GJ38), hisA (SAMN05216227_10396, A0A1H8L6Z1)
  1-(5-phospho-beta-D-ribosyl)-5-[(5-phospho-beta-D-ribosylamino)methylideneamino]imidazole-4-carboxamide = 5-[(5-phospho-1-deoxy-D-ribulos-1-ylimino)methylamino]-1-(5-phospho-beta-D-ribosyl)imidazole-4-carboxamide [RHEA:15469]
Step 5 of 9: imidazole glycerol-phosphate synthase (EC 4.3.2.10). Genes: hisF (SAMN05216227_101425, A0A1H8GIJ2)
  5-[(5-phospho-1-deoxy-D-ribulos-1-ylimino)methylamino]-1-(5-phospho-beta-D-ribosyl)imidazole-4-carboxamide + L-glutamine = D-erythro-1-(imidazol-4-yl)glycerol 3-phosphate + 5-amino-1-(5-phospho-beta-D-ribosyl)imidazole-4-carboxamide + L-glutamate + H(+) [RHEA:24793]
Step 5 of 9: imidazole glycerol-phosphate synthase (EC 4.3.2.10); glutaminase (EC 3.5.1.2). Genes: hisH (SAMN05216227_101429, A0A1H8GIU3)
  5-[(5-phospho-1-deoxy-D-ribulos-1-ylimino)methylamino]-1-(5-phospho-beta-D-ribosyl)imidazole-4-carboxamide + L-glutamine = D-erythro-1-(imidazol-4-yl)glycerol 3-phosphate + 5-amino-1-(5-phospho-beta-D-ribosyl)imidazole-4-carboxamide + L-glutamate + H(+) [RHEA:24793]
  L-glutamine + H2O = L-glutamate + NH4(+) [RHEA:15889]
Step 6 of 9: imidazoleglycerol-phosphate dehydratase (EC 4.2.1.19). Genes: hisB (SAMN05216227_101430, A0A1H8GK49)
  D-erythro-1-(imidazol-4-yl)glycerol 3-phosphate = 3-(imidazol-4-yl)-2-oxopropyl phosphate + H2O [RHEA:11040]
Step 7 of 9: histidinol-phosphate transaminase (EC 2.6.1.9). Genes: hisC (SAMN05216227_101217, A0A1H8FV86)
  L-histidinol phosphate + 2-oxoglutarate = 3-(imidazol-4-yl)-2-oxopropyl phosphate + L-glutamate [RHEA:23744]
Step 9 of 9: histidinol dehydrogenase (EC 1.1.1.23). Genes: hisD (SAMN05216227_104721, A0A1H8M078)
  L-histidinol + 2 NAD(+) + H2O = L-histidine + 2 NADH + 3 H(+) [RHEA:20641]
